One subsystem of AGORA2 Timonella senegalensis JC301, a genome-scale metabolic model of Timonella senegalensis JC301, version 2.01: 6 reactions and 6 genes.

- Coproporphyrinogen III + 2 proton + O2 => 2 Carbon dioxide + 2 Water + Protoporphyrinogen IX in the cytosol. Coproporphyrinogen Oxidase (O2 Required) (EC 1.3.3.3), encoded by HGSM_RS05445.
- L-Glutamate 1-semialdehyde <=> 5-Amino-4-oxopentanoate in the cytosol. glutamate-1-semialdehyde aminotransferase (EC 5.4.3.8), encoded by HGSM_RS03860.
- 2 5-Amino-4-oxopentanoate => 2 Water + proton + Porphobilinogen in the cytosol. Porphobilinogen Synthase (EC 4.2.1.24), encoded by HGSM_RS03865.
- Water + 4 Porphobilinogen => Hydroxymethylbilane + 4 Ammonium in the cytosol. Hydroxymethylbilane Synthase (EC 2.5.1.61, 4.3.1.8), encoded by HGSM_RS03875.
- Hydroxymethylbilane => Water + Uroporphyrinogen III in the cytosol. Uroporphyrinogen-Iii Synthase (EC 4.2.1.75), encoded by HGSM_RS03870.
- Farnesyl diphosphate + Water + Protoheme => Heme O + Diphosphate in the cytosol. Heme O synthase (EC 2.5.1.-), encoded by HGSM_RS07075.

Genes: HGSM_RS05445, HGSM_RS03860, HGSM_RS07075, HGSM_RS03875, HGSM_RS03865, HGSM_RS03870

Subsystem: Heme synthesis